Organism: Homo sapiens

Predicted complexes listed under this subunit:
- RGS1, [this subunit], LRRC58 [hu.MAP3]
- [this subunit], LRRC58 [hu.MAP2, hu.MAP3]

Subunit: CDO1